Lipoprotein biosynthesis (N-acyl transfer) in Lipingzhangella halophila

Class: Protein modification. Proteins placed by automatic annotation (unreviewed entries).

Member: apolipoprotein N-acyltransferase (EC 2.3.1.269). Genes: lnt (F4561_002367, A0A7W7RGI3)
  N-terminal S-1,2-diacyl-sn-glyceryl-L-cysteinyl-[lipoprotein] + a glycerophospholipid = N-acyl-S-1,2-diacyl-sn-glyceryl-L-cysteinyl-[lipoprotein] + a 2-acyl-sn-glycero-3-phospholipid + H(+) [RHEA:48228]
